AGORA2 Ureibacillus thermosphaericus str Thermo BF: Vitamin B2 metabolism
Organism: Ureibacillus thermosphaericus str Thermo BF
13 reactions and 15 genes.

1. 3,4-Dihydroxy-2-butanone-4-phosphate synthase, EC 4.1.99.12
   D-ribulose 5-phosphate(2-) → 3,4-dihydroxy-2-butanone 4-phosphate + Formate + H+  (cytosol)
   Genes: 1160707.3.1099_6.peg

2. riboflavin synthase, EC 2.5.1.9
   4-(1-D-Ribitylamino)-5-aminouracil + 3,4-dihydroxy-2-butanone 4-phosphate → 6,7-Dimethyl-8-(1-D-ribityl)lumazine + 2 H2O + phosphate  (cytosol)
   Genes: 1160707.3.1098_8.peg

3. riboflavin synthase, EC 2.5.1.9
   2 6,7-Dimethyl-8-(1-D-ribityl)lumazine → 4-(1-D-Ribitylamino)-5-aminouracil + Riboflavin  (cytosol)
   Genes: 1160707.3.1100_10.peg

4. Riboflavin Kinase, EC 2.7.1.26
   ATP + Riboflavin → ADP + FMN + H+  (cytosol)
   Genes: 1160707.3."1354_17_19.peg or 1160707.3.59_17_19".peg

5. FMN Adenylyltransferase, EC 2.7.7.2
   ATP + FMN + H+ → FAD + Diphosphate  (cytosol)
   Genes: 1160707.3."1354_17_19.peg or 1160707.3.59_17_19".peg

6. FMN reductase, EC 1.5.1.29
   FMN + H+ + NADH → Reduced FMN + NAD+  (cytosol)
   Genes: g.24961.CDS.234

7. Ferroxidase, EC 1.16.3.1
   4 Fe2+ + 4 H+ + O2 → 4 Fe3+ + 2 H2O  (cytosol)
   Genes: g.24961.CDS.25

8. GTP cyclohydrolase II, EC 3.5.4.25
   GTP + 3 H2O → 2,5-Diamino-6-hydroxy-4-(5-phosphoribosylamino)-pyrimidine + Formate + 2 H+ + Diphosphate  (cytosol)
   Genes: 1160707.3."1034.peg or 1160707.3.1099_6".peg

9. diaminohydroxyphosphoribosylaminopyrimidine deaminase, EC 3.5.4.26
   2,5-Diamino-6-hydroxy-4-(5-phosphoribosylamino)-pyrimidine + H2O + H+ → 5-Amino-6-(5-phosphoribosylamino)uracil + Ammonium  (cytosol)
   Genes: g.24961.CDS.1422 and g.24961.CDS.1422

10. 5-amino-6-(5-phosphoribosylamino)uracil reductase, EC 1.1.1.193
   5-Amino-6-(5-phosphoribosylamino)uracil + H+ + NADPH → 5-Amino-6-(5-phosphoribitylamino)uracil + NADP+  (cytosol)
   Genes: 1160707.3.1035_2_5.peg

11. GTP cyclohydrolase II (25drapp), EC 3.5.4.25
   GTP + 3 H2O → 2,5-Diamino-6-(ribosylamino)-4-(3H)-pyrimidinone 5-phosphate + Formate + 2 H+ + Diphosphate  (cytosol)
   Genes: 1160707.3.peg.1034 or 1160707.3.peg.1099

12. diaminohydroxyphosphoribosylaminopryrimidine deaminase (25drapp), EC 3.5.4.26
   2,5-Diamino-6-(ribosylamino)-4-(3H)-pyrimidinone 5-phosphate + H2O + H+ → 5-Amino-6-(5-phosphoribosylamino)uracil + Ammonium  (cytosol)
   Genes: 1160707.3.1035_2_5.peg

13. GTP diphosphokinase, EC 2.7.6.5
   ATP + GTP → AMP + Guanosine 3-diphosphate 5-triphosphate + H+  (cytosol)
   Genes: g.24961.CDS.1465 or g.24961.CDS.1150

Genes: 1160707.3.1035_2_5.peg, 1160707.3.1099_6.peg, g.24961.CDS.1422, g.24961.CDS.25, 1160707.3."1354_17_19.peg, 1160707.3.59_17_19".peg, g.24961.CDS.234, 1160707.3."1034.peg, 1160707.3.1099_6".peg, 1160707.3.peg.1034, 1160707.3.peg.1099, g.24961.CDS.1465, g.24961.CDS.1150, 1160707.3.1098_8.peg, 1160707.3.1100_10.peg